Reactions with no subsystem in Nocardiopsis potens DSM 45234
Subsystem of EMBL GEMs Nocardiopsis potens DSM 45234, a genome-scale metabolic model of Nocardiopsis potens DSM 45234. It holds 21 reactions and 14 genes.

1. Arsenate reductase (thioredoxin), EC 1.20.4.4
   Arsenate + Reduced thioredoxin → Arsenite + H2O + Oxidized thioredoxin  (cytosol)
   Genes: WP_017594195.1

2. 3 hydroxyacyl CoA dehydratase  3 hydroxydodecanoyl CoA
   (S)-3-Hydroxydodecanoyl-CoA ⇌ H2O + Trans Dodec 2 enoyl CoA  (cytosol)
   Genes: WP_017594697.1 or WP_017596110.1

3. 3 hydroxyacyl CoA dehydrogenase  acetoacetyl CoA
   Acetoacetyl-CoA + H+ + NADH ⇌ NAD+ + S 3 Hydroxybutyryl CoA  (cytosol)
   Genes: WP_017593596.1

4. 3 hydroxyacyl CoA dehydratase  3 hydroxybutanoyl CoA
   S 3 Hydroxybutyryl CoA ⇌ Crotonoyl-CoA + H2O  (cytosol)
   Genes: WP_017594697.1 or WP_017596110.1

5. Acetohydroxy acid isomeroreductase, EC 1.1.1.86
   (S)-2-Acetolactate + H+ + NADPH → (R)-2,3-Dihydroxy-3-methylbutanoate + NADP+  (cytosol)
   Genes: WP_017594716.1

6. 3-ketoacyl-CoA thiolase, EC 2.3.1.9
   3-Oxohexanoyl-CoA + CoA → Acetyl-CoA + Butanoyl-CoA  (cytosol)
   Genes: WP_017592287.1 or WP_017592916.1 or WP_017593971.1

7. Hydroxymethylglutaryl CoA synthase (ir), EC 2.3.3.10
   Acetoacetyl-CoA + Acetyl-CoA + H2O → CoA + H+ + Hydroxymethylglutaryl CoA  (cytosol)

8. 3-ketoacyl-CoA thiolase, EC 2.3.1.9
   3-Oxooctanoyl-CoA + CoA → Acetyl-CoA + Hexanoyl-CoA (n-C6:0CoA)  (cytosol)
   Genes: WP_017592287.1 or WP_017592916.1 or WP_017593971.1

9. 3-ketoacyl-CoA thiolase, EC 2.3.1.9
   3-Oxodecanoyl-CoA + CoA → Acetyl-CoA + Octanoyl-CoA (n-C8:0CoA)  (cytosol)
   Genes: WP_017592287.1 or WP_017592916.1 or WP_017593971.1

10. 3-ketoacyl-CoA thiolase, EC 2.3.1.9
   3-Oxododecanoyl-CoA + CoA → Acetyl-CoA + Decanoyl-CoA (n-C10:0CoA)  (cytosol)
   Genes: WP_017592287.1 or WP_017592916.1 or WP_017593971.1

11. 3-ketoacyl-CoA thiolase, EC 2.3.1.9
   3-Oxotetradecanoyl-CoA + CoA → Acetyl-CoA + Dodecanoyl-CoA (n-C12:0CoA)  (cytosol)
   Genes: WP_017592287.1 or WP_017592916.1 or WP_017593971.1

12. 3-ketoacyl-CoA thiolase, EC 2.3.1.9
   3-Oxohexadecanoyl-CoA + CoA → Acetyl-CoA + Tetradecanoyl-CoA (n-C14:0CoA)  (cytosol)
   Genes: WP_017592287.1 or WP_017592916.1 or WP_017593971.1

13. Nicotinate phosphoribosyltransferase
   Nicotinate D-ribonucleotide + Diphosphate ⇌ H+ + Nicotinate + 5-Phospho-alpha-D-ribose 1-diphosphate  (cytosol)
   Genes: WP_017593621.1

14. NADH oxidase, EC 1.6.3.3
   H+ + NADH + O2 → Hydrogen peroxide + NAD+  (cytosol)
   Genes: WP_017593033.1 and WP_017595109.1

15. Phosphoglycerate kinase
   3-Phospho-D-glyceroyl phosphate + ADP ⇌ 3-Phospho-D-glycerate + ATP  (cytosol)
   Genes: WP_017593667.1

16. PPGKr, EC 3.1.3.9
   D-Glucose 6-phosphate + H2O → D-Glucose + Phosphate  (cytosol)
   Genes: WP_017591378.1

17. SCYSSL
   2 Reduced glutathione + S-Sulfo-L-cysteine ⇌ L-Cysteine + Oxidized glutathione + H+ + Sulfite  (cytosol)

18. Biomass reaction
   0.000215957 10-Formyltetrahydrofolate + 0.497466 L-Alanine + 0.000215957 S-Adenosyl-L-methionine + 0.286451 L-Arginine + 0.233442 L-Asparagine + 0.233442 L-Aspartate + 52.4155 ATP + 0.00504062 Calcium + 0.00504062 Chloride + 0.000557809 CoA + 9.68419e-05 Co2+ + 0.129292 CTP + 0.000686609 Cu2+ + 0.0886878 L-Cysteine + 0.0253397 DATP + 0.0261638 DCTP + 0.0261638 DGTP + 0.0253397 DTTP + 0.000215957 FAD + 0.00650293 Fe2+ + 0.00756142 Fe3+ + 0.254849 L-Glutamine + 0.254849 L-Glutamate + 0.59329 Glycine + 0.208303 GTP + 47.0666 H2O + 0.0917461 L-Histidine + 0.281354 L-Isoleucine + 0.189029 Potassium + 0.436303 L-Leucine + 0.332324 L-Lysine + 0.148832 L-Methionine + 0.00840103 Magnesium + 0.000215957 5,10-Methylenetetrahydrofolate + 0.000669178 Mn2+ + 9.68419e-05 Menaquinol 8 + 0.00177318 NAD+ + 0.000432883 NADP+ + 0.179414 L-Phenylalanine + 0.214074 L-Proline + 0.000215957 Pyridoxal 5'-phosphate + 0.000215957 Riboflavin + 0.208977 L-Serine + 0.004201 Sulfate + 0.000215957 5,6,7,8-Tetrahydrofolate + 0.000215957 Thiamine diphosphate + 0.245675 L-Threonine + 0.0550478 L-Tryptophan + 0.133541 L-Tyrosine + 0.0968419 Undecaprenyl-diphospho-N-acetylmuramoyl-(N-acetylglucosamine)-L-ala-D-glu-meso-2,6-diaminopimeloyl-D-ala-D-ala + 0.139553 UTP + 0.409798 L-Valine + 0.000330231 Zinc → 52.2462 ADP + 52.2462 H+ + 52.242 Phosphate + 0.749462 Diphosphate  (cytosol)

19. Cystathionine g lyase
   H2O + L Cystathionine → 2-Oxobutanoate + L-Cysteine + Ammonium  (cytosol)
   Genes: WP_040711616.1

20. Cystathionine b lyase
   H2O + L Cystathionine → L-Homocysteine + Ammonium + Pyruvate  (cytosol)
   Genes: WP_040711616.1

21. Cystathionine b synthase
   L-Homocysteine + L-Serine → H2O + L Cystathionine  (cytosol)